L-arginine biosynthesis in Lacticaseibacillus pantheris DSM 15945 = JCM 12539 = NBRC 106106

Class: Amino-acid biosynthesis. Proteins placed by automatic annotation (unreviewed entries).

Sub-pathway: N(2)-acetyl-L-ornithine from L-glutamate
Step 1 of 4: amino-acid N-acetyltransferase (EC 2.3.1.1); glutamate N-acetyltransferase (EC 2.3.1.35). Genes: argJ (FC50_GL002259, A0A0R1TST9)
  L-glutamate + acetyl-CoA = N-acetyl-L-glutamate + CoA + H(+) [RHEA:24292]
  N(2)-acetyl-L-ornithine + L-glutamate = N-acetyl-L-glutamate + L-ornithine [RHEA:15349]
Step 3 of 4: N-acetyl-gamma-glutamyl-phosphate reductase (EC 1.2.1.38). Genes: argC (FC50_GL002258, A0A0R1TSU0)
  N-acetyl-L-glutamate 5-semialdehyde + phosphate + NADP(+) = N-acetyl-L-glutamyl 5-phosphate + NADPH + H(+) [RHEA:21588]

Sub-pathway: carbamoyl phosphate from bicarbonate
Step 1 of 1: carbamoyl-phosphate synthase (glutamine-hydrolyzing) (EC 6.3.5.5). Genes: carA (FC50_GL001842, A0A0R1TUN4), carA (FC50_GL000389, A0A0R1TZV2), carA (FC50_GL001624, A0A0R1U2H2)
  hydrogencarbonate + L-glutamine + 2 ATP + H2O = carbamoyl phosphate + L-glutamate + 2 ADP + phosphate + 2 H(+) [RHEA:18633]
  L-glutamine + H2O = L-glutamate + NH4(+) [RHEA:15889]
Step 1 of 1: carbamoyl-phosphate synthase (glutamine-hydrolyzing) (EC 6.3.5.5); carbamoyl-phosphate synthase (ammonia) (EC 6.3.4.16). Genes: carB (FC50_GL001843, A0A0R1U0Z1), carB (FC50_GL000388, A0A0R1U654)
  hydrogencarbonate + L-glutamine + 2 ATP + H2O = carbamoyl phosphate + L-glutamate + 2 ADP + phosphate + 2 H(+) [RHEA:18633]
  hydrogencarbonate + NH4(+) + 2 ATP = carbamoyl phosphate + 2 ADP + phosphate + 2 H(+) [RHEA:18029]

Sub-pathway: L-arginine from L-ornithine and carbamoyl phosphate
Step 2 of 3: argininosuccinate synthase (EC 6.3.4.5). Genes: argG (FC50_GL001840, A0A0R1TV01)
  L-citrulline + L-aspartate + ATP = 2-(N(omega)-L-arginino)succinate + AMP + diphosphate + H(+) [RHEA:10932]
Step 3 of 3: argininosuccinate lyase (EC 4.3.2.1). Genes: argH (FC50_GL001838, A0A0R1TUX7)
  2-(N(omega)-L-arginino)succinate = fumarate + L-arginine [RHEA:24020]

Not placed at a step:
Other members. Genes: argR (FC50_GL000476, A0A0R1U0J3), argR (FC50_GL001784, A0A0R1U2C0)
